Valine, leucine and isoleucine biosynthesis in Flavobacterium sp. S1
Subsystem of Flavobacterium_sp_S1_bc01_testmultiplegenomes (TheMEMOLab/SalmonMicrobialGenomeAtlas_SMGA), a genome-scale metabolic model of Flavobacterium sp. S1. It holds 12 reactions and 11 genes.
The model file names no subsystems; reactions are grouped by the subsystem or pathway that their identifiers have in BiGG, VMH, KEGG or MetaCyc, so a group may be only a fragment of its pathway.

reaction | equation | compartment | EC | gene rule | PMID
R_rxn00735: 2R 3S 3 methylmalate NAD plus oxidoreductase | CO2 + Nicotinamide adenine dinucleotide - reduced + 2-Oxobutanoate <-> Nicotinamide adenine dinucleotide + D-erythro-3-Methylmalate | cytosol | 1.1.1.85 | Flavobacterium_sp._S1_bc01__testmultiplegenomes.RAST.CDS.3349 or Flavobacterium_sp._S1_bc01__testmultiplegenomes.RAST.CDS.1169 | -
R_rxn00902: acetyl CoA 3 methyl 2 oxobutanoate C acetyltransferase thioester hydrolysing carboxymethyl forming | H2O + Acetyl-CoA + 3-Methyl-2-oxobutanoate -> H+ + Coenzyme A + 3-Carboxy-3-hydroxy-4-methylpentanoate | cytosol | 2.3.3.13, 4.1.3.12 | Flavobacterium_sp._S1_bc01__testmultiplegenomes.RAST.CDS.3348 | -
R_rxn02789: 2 Isopropylmalate hydro lyase | 3-Carboxy-3-hydroxy-4-methylpentanoate <-> H2O + 2-Isopropylmaleate | cytosol | 4.2.1.33 | Flavobacterium_sp._S1_bc01__testmultiplegenomes.RAST.CDS.1163 or (Flavobacterium_sp._S1_bc01__testmultiplegenomes.RAST.CDS.1162 and Flavobacterium_sp._S1_bc01__testmultiplegenomes.RAST.CDS.1163) or Flavobacterium_sp._S1_bc01__testmultiplegenomes.RAST.CDS.1162 | -
R_rxn02811: 3 Isopropylmalate hydro lyase | 3-Carboxy-2-hydroxy-4-methylpentanoate <-> H2O + 2-Isopropylmaleate | cytosol | 4.2.1.33 | Flavobacterium_sp._S1_bc01__testmultiplegenomes.RAST.CDS.1163 or (Flavobacterium_sp._S1_bc01__testmultiplegenomes.RAST.CDS.1163 and Flavobacterium_sp._S1_bc01__testmultiplegenomes.RAST.CDS.1162) or Flavobacterium_sp._S1_bc01__testmultiplegenomes.RAST.CDS.1162 | -
R_rxn01573: L Isoleucine NAD plus oxidoreductasedeaminating | H2O + Nicotinamide adenine dinucleotide + L-Isoleucine <-> H+ + Ammonium + Nicotinamide adenine dinucleotide - reduced + (S)-3-Methyl-2-oxopentanoate | cytosol | 1.4.1.9 | Flavobacterium_sp._S1_bc01__testmultiplegenomes.RAST.CDS.346 | -
R_rxn03062: 3 Isopropylmalate NAD plus oxidoreductase | Nicotinamide adenine dinucleotide + 3-Carboxy-2-hydroxy-4-methylpentanoate <-> H+ + Nicotinamide adenine dinucleotide - reduced + 3-Carboxy-4-methyl-2-oxopentanoate | cytosol | 1.1.1.85 | Flavobacterium_sp._S1_bc01__testmultiplegenomes.RAST.CDS.3349 or Flavobacterium_sp._S1_bc01__testmultiplegenomes.RAST.CDS.1169 | -
R_rxn01208: R01652 | H+ + 3-Carboxy-4-methyl-2-oxopentanoate -> CO2 + 4-Methyl-2-oxopentanoate | cytosol | - | unknown gene | -
R_rxn03068: 2 3 Dihydroxy 3 methylbutanoate NADP plus oxidoreductase isomerizing | Nicotinamide adenine dinucleotide phosphate + (R)-2,3-Dihydroxy-3-methylbutanoate <-> H+ + Nicotinamide adenine dinucleotide phosphate - reduced + 2-Oxo-3-hydroxyisovalerate | cytosol | 1.1.1.86 | Flavobacterium_sp._S1_bc01__testmultiplegenomes.RAST.CDS.3353 | -
R_rxn03435: 2 3 Dihydroxy 3 methylpentanoate NADP plus oxidoreductase isomerizing | Nicotinamide adenine dinucleotide phosphate + (R)-2,3-Dihydroxy-3-methylpentanoate <-> H+ + Nicotinamide adenine dinucleotide phosphate - reduced + (R)-3-Hydroxy-3-methyl-2-oxopentanoate | cytosol | 1.1.1.86 | Flavobacterium_sp._S1_bc01__testmultiplegenomes.RAST.CDS.3353 | -
R_rxn03437: 2 3 Dihydroxy 3 methylpentanoate hydro lyase | (R)-2,3-Dihydroxy-3-methylpentanoate -> H2O + (S)-3-Methyl-2-oxopentanoate | cytosol | 4.2.1.9 | Flavobacterium_sp._S1_bc01__testmultiplegenomes.RAST.CDS.3350 | -
R_rxn05109: R07399 | H2O + Pyruvate + Acetyl-CoA -> H+ + Coenzyme A + D-Citramalate | cytosol | 2.3.1.182 | Flavobacterium_sp._S1_bc01__testmultiplegenomes.RAST.CDS.1165 | -
R_rxn08043: pyruvate 2 oxobutanoate acetaldehydetransferase decarboxylating | H+ + Pyruvate + 2-Oxobutanoate -> CO2 + (S)-2-Aceto-2-hydroxybutanoate | cytosol | 2.2.1.6 | Flavobacterium_sp._S1_bc01__testmultiplegenomes.RAST.CDS.3351 or Flavobacterium_sp._S1_bc01__testmultiplegenomes.RAST.CDS.3352 | -

Genes: Flavobacterium_sp._S1_bc01__testmultiplegenomes.RAST.CDS.3349, Flavobacterium_sp._S1_bc01__testmultiplegenomes.RAST.CDS.1169, Flavobacterium_sp._S1_bc01__testmultiplegenomes.RAST.CDS.3348, Flavobacterium_sp._S1_bc01__testmultiplegenomes.RAST.CDS.346, Flavobacterium_sp._S1_bc01__testmultiplegenomes.RAST.CDS.1163, Flavobacterium_sp._S1_bc01__testmultiplegenomes.RAST.CDS.1162, Flavobacterium_sp._S1_bc01__testmultiplegenomes.RAST.CDS.3353, Flavobacterium_sp._S1_bc01__testmultiplegenomes.RAST.CDS.3350, Flavobacterium_sp._S1_bc01__testmultiplegenomes.RAST.CDS.1165, Flavobacterium_sp._S1_bc01__testmultiplegenomes.RAST.CDS.3351, Flavobacterium_sp._S1_bc01__testmultiplegenomes.RAST.CDS.3352